Butanoate metabolism - Candidatus Liberibacter solanacearum
KEGG pathway lso00650
Organism: Candidatus Liberibacter solanacearum (Prokaryotes > Bacteria > Alphaproteobacteria > Liberibacter)
Projected from a reference pathway through KEGG orthologs, so not all of it need apply to this organism.
Class: Metabolism > Carbohydrate metabolism

Reactions
Acetoacetyl-CoA + Acetyl-CoA => (S)-3-Hydroxy-3-methylglutaryl-CoA. (S)-3-Hydroxy-3-methylglutaryl-CoA + CoA <=> Acetyl-CoA + H2O + Acetoacetyl-CoA (R01978, EC 2.3.3.10). Catalysed by hydroxymethylglutaryl-CoA synthase: CKC_03810.
Succinate <=> Fumarate. Quinone + Succinate <=> Hydroquinone + Fumarate (R02164, EC 1.3.5.1). Catalysed by succinate dehydrogenase flavoprotein subunit: CKC_03170; succinate dehydrogenase iron-sulfur subunit: CKC_03175; succinate dehydrogenase cytochrome b subunit: CKC_03160; succinate dehydrogenase membrane anchor subunit: CKC_03165.
